Isoleucine, leucine, valine biosynthesis in methanogenic archaeon ISO4-H5

Genome GCA_001560915.1 (Thermoplasmatota); 9 of 11 orthologous groups present.

- IlvB, Acetolactate synthase large subunit (COG0028; EC 2.2.1.6): AR505_0152 (AMH93874.1, 562 aa), AR505_0153 (AMH93875.1, 553 aa), AR505_0542 (AMH94263.1, 598 aa)
  2 pyruvate + H(+) = (2S)-2-acetolactate + CO2
- IlvH, Acetolactate synthase small subunit (COG0440; EC 2.2.1.6): AR505_1768 (AMH95483.1, 120 aa)
  2 pyruvate + H(+) = (2S)-2-acetolactate + CO2
- IlvC, Ketol-acid reductoisomerase (COG0059; EC 1.1.1.86): AR505_0150 (AMH93872.1, 333 aa)
  (1) (2R)-2,3-dihydroxy-3-methylbutanoate + NADP(+) = (2S)-2-acetolactate + NADPH + H(+). (2) (2R,3R)-2,3-dihydroxy-3-methylpentanoate + NADP(+) = (S)-2-ethyl-2-hydroxy-3-oxobutanoate + NADPH + H(+)
- IlvD, Dihydroxyacid dehydratase (COG0129; EC 4.2.1.9): AR505_1452 (AMH95167.1, 548 aa)
  (2R)-2,3-dihydroxy-3-methylbutanoate = 3-methyl-2-oxobutanoate + H2O
- LeuA, Isopropylmalate synthase (COG0119; EC 2.3.3.13): AR505_0545 (AMH94266.1, 523 aa), AR505_0631 (AMH94352.1, 535 aa)
  3-methyl-2-oxobutanoate + acetyl-CoA + H2O = (2S)-2-isopropylmalate + CoA + H(+)
- LeuC, 3-isopropylmalate dehydratase large subunit (COG0065; EC 4.2.1.33): AR505_0632 (AMH94353.1, 419 aa)
  (2R,3S)-3-isopropylmalate = (2S)-2-isopropylmalate
- LeuD, 3-isopropylmalate dehydratase small subunit (COG0066; EC 4.2.1.33): AR505_0633 (AMH94354.1, 162 aa)
  (2R,3S)-3-isopropylmalate = (2S)-2-isopropylmalate
- IlvE, Branched-chain amino acid aminotransferase (COG0115; EC 2.6.1.42): AR505_1767 (AMH95482.1, 309 aa)
  L-leucine + 2-oxoglutarate = 4-methyl-2-oxopentanoate + L-glutamate
- AspB, Alanine aminotransferase (COG0436; EC 2.6.1.2): AR505_0157 (AMH93879.1, 385 aa), AR505_1199 (AMH94914.1, 401 aa), AR505_1429 (AMH95144.1, 383 aa), AR505_1666 (AMH95381.1, 384 aa)
  L-alanine + 2-oxoglutarate = pyruvate + L-glutamate
Not found in this genome: IlvA (COG1171), TyrB (COG1448)
